Organism: Mesosutterella multiformis. Proteins placed by automatic annotation (unreviewed entries).

Sub-pathway: dUMP from dCTP (dUTP route)
Step 1 of 2: dCTP deaminase (EC 3.5.4.13). Genes: dcd (MESMUL_08720, A0A388SB40)
  dCTP + H2O + H(+) = dUTP + NH4(+) [RHEA:22680]
Step 2 of 2: dUTP diphosphatase (EC 3.6.1.23). Genes: dut (MESMUL_10070, A0A388SDC8)
  dUTP + H2O = dUMP + diphosphate + H(+) [RHEA:10248]

Pathway: dUMP biosynthesis (pyrimidine metabolism) in Mesosutterella multiformis.
